Glycolysis in Acinetobacter nectaris CIP 110549

Class: Carbohydrate degradation. Proteins placed by automatic annotation (unreviewed entries).

Sub-pathway: D-glyceraldehyde 3-phosphate and glycerone phosphate from D-glucose
Step 2 of 4: glucose-6-phosphate isomerase (EC 5.3.1.9). Genes: pgi (P256_02430, V2UNP7)
  alpha-D-glucose 6-phosphate = beta-D-fructose 6-phosphate [RHEA:11816]
Step 4 of 4: fructose-bisphosphate aldolase (EC 4.1.2.13). Genes: P256_01413 (V2TP55), P256_00327 (V2V031)
  beta-D-fructose 1,6-bisphosphate = D-glyceraldehyde 3-phosphate + dihydroxyacetone phosphate [RHEA:14729]

Sub-pathway: D-glyceraldehyde 3-phosphate from glycerone phosphate
Step 1 of 1: triose-phosphate isomerase (EC 5.3.1.1). Genes: tpiA (P256_01873, V2USN6)
  D-glyceraldehyde 3-phosphate = dihydroxyacetone phosphate [RHEA:18585]

Sub-pathway: pyruvate from D-glyceraldehyde 3-phosphate
Step 2 of 5: phosphoglycerate kinase (EC 2.7.2.3). Genes: pgk (P256_00325, V2TTZ6)
  (2R)-3-phosphoglycerate + ATP = (2R)-3-phospho-glyceroyl phosphate + ADP [RHEA:14801]
Step 3 of 5: phosphoglycerate mutase (2,3-diphosphoglycerate-dependent) (EC 5.4.2.11); phosphoglycerate mutase (2,3-diphosphoglycerate-independent) (EC 5.4.2.12). Genes: gpmI (P256_01948, V2USU4)
  (2R)-2-phosphoglycerate = (2R)-3-phosphoglycerate [RHEA:15901]
Step 4 of 5: phosphopyruvate hydratase (EC 4.2.1.11). Genes: eno (P256_00864, V2TS46)
  (2R)-2-phosphoglycerate = phosphoenolpyruvate + H2O [RHEA:10164]
